phenylpropanoid biosynthesis

Organism: Zea mays NC350
Source: MaizeGDB_E2P2_NC350 E2P2 pathway table (computationally predicted pathway/genome database)

Reactions in order:
1. 4-coumarate + coenzyme A + ATP => (E)-4-coumaroyl-CoA + AMP + diphosphate (EC 6.2.1.12; 4-COUMARATE--COA-LIGASE-RXN)
   enzyme: 4-coumarate--CoA ligase, encoded by Zm00036ab002540, Zm00036ab004620, Zm00036ab041840, Zm00036ab183900, Zm00036ab193660, Zm00036ab239450, Zm00036ab307820, Zm00036ab389090, Zm00036ab399940, Zm00036ab414870
2. L-quinate + (E)-4-coumaroyl-CoA => trans-5-O-(4-coumaroyl)-D-quinate + coenzyme A (EC 2.3.1.133; RXN-2601)
   enzyme: shikimate O-hydroxycinnamoyltransferase, encoded by Zm00036ab039830, Zm00036ab080600, Zm00036ab101120, Zm00036ab127430, Zm00036ab127460, Zm00036ab128540, Zm00036ab128550, Zm00036ab191920, Zm00036ab252860, Zm00036ab264060, Zm00036ab276790, Zm00036ab385700
3. H+ + trans-5-O-(4-coumaroyl)-D-quinate + dioxygen + NADPH => chlorogenate + H2O + NADP+ (EC 1.14.13.36; 1.14.13.36-RXN)
   no enzyme is linked to this step in the database
4. chlorogenate + coenzyme A <=> (E)-caffeoyl-CoA + L-quinate (EC 2.3.1; RXN-2622)
   no enzyme is linked to this step in the database
5. shikimate + (E)-4-coumaroyl-CoA => 4-coumaroylshikimate + coenzyme A (EC 2.3.1.133; 2.3.1.133-RXN)
   enzyme: shikimate O-hydroxycinnamoyltransferase, encoded by Zm00036ab039830, Zm00036ab080600, Zm00036ab101120, Zm00036ab127430, Zm00036ab127460, Zm00036ab128540, Zm00036ab128550, Zm00036ab191920, Zm00036ab252860, Zm00036ab264060, Zm00036ab276790, Zm00036ab385700
   follows step 1
6. 4-coumaroylshikimate + NADPH + dioxygen + H+ => 5-O-caffeoylshikimate + NADP+ + H2O (EC 1.14.13.36; RXN-2581)
   no enzyme is linked to this step in the database
7. 5-O-caffeoylshikimate + coenzyme A => (E)-caffeoyl-CoA + shikimate (EC 2.3.1; RXN-2621)
   no enzyme is linked to this step in the database
8. S-adenosyl-L-methionine + (E)-caffeoyl-CoA => H+ + feruloyl-CoA + S-adenosyl-L-homocysteine (EC 2.1.1.104; CAFFEOYL-COA-O-METHYLTRANSFERASE-RXN)
   enzyme: caffeoyl-CoA O-methyltransferase, encoded by Zm00036ab104660, Zm00036ab204940, Zm00036ab204950, Zm00036ab270820, Zm00036ab280230, Zm00036ab386720, Zm00036ab428580
   follows step 4
9. H+ + feruloyl-CoA + NADPH => coniferaldehyde + NADP+ + coenzyme A (EC 1.2.1.44; RXN-1106)
   no enzyme is linked to this step in the database
10. H+ + coniferaldehyde + NADPH + dioxygen => 5-hydroxy-coniferaldehyde + NADP+ + H2O (EC 1.14.13; RXN-1142)
   no enzyme is linked to this step in the database
11. S-adenosyl-L-methionine + 5-hydroxy-coniferaldehyde => H+ + S-adenosyl-L-homocysteine + sinapaldehyde (EC 2.1.1.68; RXN-1143)
   enzyme: caffeate O-methyltransferase, encoded by Zm00036ab177970
12. sinapaldehyde + NADPH + H+ => sinapyl alcohol + NADP+ (EC 1.1.1.195; RXN-1125)
   no enzyme is linked to this step in the database
13. coniferaldehyde + NADPH + H+ => coniferyl alcohol + NADP+ (EC 1.1.1.195, 1.1.1.194; RXN-2602)
   no enzyme is linked to this step in the database
   follows step 9
14. (E)-4-coumaroyl-CoA + NADPH + H+ => 4-coumaraldehyde + NADP+ + coenzyme A (EC 1.2.1.44; RXN-1101)
   enzyme: cinnamoyl-CoA reductase, encoded by Zm00036ab024950, Zm00036ab042200, Zm00036ab065310, Zm00036ab105090, Zm00036ab152960, Zm00036ab163030, Zm00036ab197150, Zm00036ab217450, Zm00036ab217460, Zm00036ab217470, Zm00036ab239800, Zm00036ab284240, Zm00036ab304050, Zm00036ab316540, Zm00036ab326800, Zm00036ab343840, Zm00036ab343850, Zm00036ab343870, Zm00036ab354660, Zm00036ab370220, Zm00036ab398460, Zm00036ab398490, Zm00036ab398500, Zm00036ab398520, Zm00036ab425630, Zm00036ab437600
   follows step 1
15. 4-coumaraldehyde + NADPH + H+ => 4-coumaryl alcohol + NADP+ (EC 1.1.1.195; RXN-1102)
   enzyme: cinnamyl-alcohol dehydrogenase, encoded by Zm00036ab073030, Zm00036ab091840, Zm00036ab240570, Zm00036ab242870, Zm00036ab321880, Zm00036ab321900, Zm00036ab321920, Zm00036ab395540, Zm00036ab426470

Genes (65): Zm00036ab002540, Zm00036ab004620, Zm00036ab041840, Zm00036ab183900, Zm00036ab193660, Zm00036ab239450, Zm00036ab307820, Zm00036ab389090, Zm00036ab399940, Zm00036ab414870, Zm00036ab039830, Zm00036ab080600, Zm00036ab101120, Zm00036ab127430, Zm00036ab127460, Zm00036ab128540, Zm00036ab128550, Zm00036ab191920, Zm00036ab252860, Zm00036ab264060, Zm00036ab276790, Zm00036ab385700, Zm00036ab104660, Zm00036ab204940, Zm00036ab204950, Zm00036ab270820, Zm00036ab280230, Zm00036ab386720, Zm00036ab428580, Zm00036ab177970, Zm00036ab024950, Zm00036ab042200, Zm00036ab065310, Zm00036ab105090, Zm00036ab152960, Zm00036ab163030, Zm00036ab197150, Zm00036ab217450, Zm00036ab217460, Zm00036ab217470, Zm00036ab239800, Zm00036ab284240, Zm00036ab304050, Zm00036ab316540, Zm00036ab326800, Zm00036ab343840, Zm00036ab343850, Zm00036ab343870, Zm00036ab354660, Zm00036ab370220, Zm00036ab398460, Zm00036ab398490, Zm00036ab398500, Zm00036ab398520, Zm00036ab425630, Zm00036ab437600, Zm00036ab073030, Zm00036ab091840, Zm00036ab240570, Zm00036ab242870, Zm00036ab321880, Zm00036ab321900, Zm00036ab321920, Zm00036ab395540, Zm00036ab426470

Identifier: PWY-361
Synonyms: monolignol biosynthesis; monolignols biosynthesis; lignin biosynthesis
Pathway class: Lignin Biosynthesis; Secondary Cell Wall
Linked pathways: NADPH -> (S)-malate + NADP+ => pyruvate + CO2 + NADPH; sinapaldehyde -> ferulate and sinapate biosynthesis; coniferaldehyde -> monolignol glucosides biosynthesis -> ferulate and sinapate biosynthesis; 4-coumarate -> phenylpropanoid biosynthesis, initial reactions
Evidence in the reference record: experimental
References: PMID 14503002, 11960740

Summary (from the reference record of this pathway):
Lignin is a three dimensional polymer of phenylpropanoid alcohols (monolignols). Lignin is always associated with cell wall cellulose and hemicellulose, and provides mechanical rigidity to plant-supporting and plant-conducting tissues. There are three monolignols, p-coumaryl alcohol, coniferyl alcohol, and sinapyl alcohol. The relative amounts of these monolignols found in lignin show plant specificity. Gymnosperm lignins contain mainly coniferyl alcohol, angiosperm lignins contain both coniferyl alcohol and sinapyl alcohol, whereas all three types of monolignols are found within lignins of grasses. The transport of monolignols to the cell wall and their lignification to lignin is poorly understood. These events possibly involve glucosylation. Lignification is possibly catalyzed by peroxidase. In the past decade, the lignin biosynthesis pathway has been redrawn several times based on new genetic and biochemical evidences. The pathway depicted here only illustrates the major routes to lignin monomers.
